IMP biosynthesis via salvage pathway in Sporolactobacillus inulinus CASD

Class: Purine metabolism. Proteins placed by automatic annotation (unreviewed entries).

Sub-pathway: IMP from hypoxanthine
Step 1 of 1: hypoxanthine phosphoribosyltransferase (EC 2.4.2.8). Genes: SINU_07540 (A0A0U1QP03)
  IMP + diphosphate = hypoxanthine + 5-phospho-alpha-D-ribose 1-diphosphate [RHEA:17973]
  GMP + diphosphate = guanine + 5-phospho-alpha-D-ribose 1-diphosphate [RHEA:25424]
